Transport, Inner Membrane in Leptotrichia sp. oral taxon 212
Subsystem of KBase model GCF_001274535.1, a genome-scale metabolic model of Leptotrichia sp. oral taxon 212. It holds 38 reactions and 49 genes.
The model file names no subsystems; reactions are grouped by the subsystem or pathway that their identifiers have in BiGG, VMH, KEGG or MetaCyc, so a group may be only a fragment of its pathway.

1. D-galactose transport via ABC system (rxn05162_c0)
   H2O [cytosol] + ATP [cytosol] + Galactose [extracellular space] → ADP [cytosol] + Phosphate [cytosol] + H+ [cytosol] + Galactose [cytosol]
   Genes: AMK43_RS01865 and AMK43_RS01870 and AMK43_RS01875

2. Cob(1)alamin transport via ABC system (rxn10147_c0), EC 3.6.3.33
   H2O [cytosol] + ATP [cytosol] + Cbl [extracellular space] → ADP [cytosol] + Phosphate [cytosol] + H+ [cytosol] + Cbl [cytosol]
   Genes: AMK43_RS01725

3. D-glucosamine transport via PEP:Pyr PTS (rxn05569_c0)
   Phosphoenolpyruvate [cytosol] + GLUM [extracellular space] ⇌ Pyruvate [cytosol] + D-Glucosamine phosphate [cytosol]
   Genes: AMK43_RS05170

4. D-fructose transport via PEP:Pyr PTS (rxn05560_c0)
   Phosphoenolpyruvate [cytosol] + D-Fructose [extracellular space] ⇌ Pyruvate [cytosol] + D-fructose-1-phosphate [cytosol]
   Genes: AMK43_RS01065 and AMK43_RS06995 and AMK43_RS01075 and AMK43_RS05170

5. mannitol transport via PEP:Pyr PTS (rxn05617_c0)
   Phosphoenolpyruvate [cytosol] + D-Mannitol [extracellular space] ⇌ Pyruvate [cytosol] + D-mannitol-1-phosphate [cytosol]
   Genes: AMK43_RS05170

6. maltose transport via PEP:Pyr PTS (rxn05607_c0)
   Phosphoenolpyruvate [cytosol] + Maltose [extracellular space] ⇌ Pyruvate [cytosol] + maltose-6-phosphate [cytosol]
   Genes: AMK43_RS01670 and AMK43_RS05170 and AMK43_RS02755

7. sucrose transport via PEP:Pyr PTS (rxn05655_c0)
   Phosphoenolpyruvate [cytosol] + Sucrose [extracellular space] ⇌ Pyruvate [cytosol] + 6-Phosphosucrose [cytosol]
   Genes: AMK43_RS10215 and AMK43_RS05170

8. Galactitol transport via PEP:Pyr PTS (rxn05567_c0)
   Phosphoenolpyruvate [cytosol] + Dulcose [extracellular space] ⇌ Pyruvate [cytosol] + Galactitol 1-phosphate [cytosol]
   Genes: AMK43_RS08575 and AMK43_RS08560 and AMK43_RS08565 and AMK43_RS05170

9. N-Acetyl-D-glucosamine transport via PEP:Pyr PTS (rxn05485_c0)
   Phosphoenolpyruvate [cytosol] + N-Acetyl-D-glucosamine [extracellular space] ⇌ Pyruvate [cytosol] + N-Acetyl-D-glucosamine 6-phosphate [cytosol]
   Genes: AMK43_RS02915 and AMK43_RS05170

10. arbutin transport via PEP:Pyr PTS (rxn05501_c0)
   Phosphoenolpyruvate [cytosol] + Ursin [extracellular space] ⇌ Pyruvate [cytosol] + Arbutin-6P [cytosol]
   Genes: AMK43_RS05170

11. D-sorbitol transport via PEP:Pyr PTS (rxn10184_c0)
   Phosphoenolpyruvate [cytosol] + Sorbitol [extracellular space] ⇌ Pyruvate [cytosol] + Sorbitol 6-phosphate [cytosol]
   Genes: AMK43_RS05170

12. D-mannose transport via PEP:Pyr PTS (rxn05610_c0)
   Phosphoenolpyruvate [cytosol] + D-Mannose [extracellular space] ⇌ Pyruvate [cytosol] + D-mannose-6-phosphate [cytosol]
   Genes: AMK43_RS05170

13. D-glucose transport via PEP:Pyr PTS (rxn05226_c0)
   D-Glucose [extracellular space] + Phosphoenolpyruvate [cytosol] ⇌ Pyruvate [cytosol] + D-glucose-6-phosphate [cytosol]
   Genes: AMK43_RS07725 or (AMK43_RS07725 and AMK43_RS05170) or (AMK43_RS01670 and AMK43_RS02755)

14. trehalose transport via PEP:Pyr PTS (rxn02005_c0)
   Phosphoenolpyruvate [cytosol] + TRHL [extracellular space] ⇌ Pyruvate [cytosol] + Trehalose 6-phosphate [cytosol]
   Genes: AMK43_RS05170 and AMK43_RS08380

15. ATP phosphohydrolase (glycerol-3-phosphate-importing) (rxn05158_c0), EC 3.6.3.20, 7.6.2.j
   H2O [cytosol] + ATP [cytosol] + Glycerol-3-phosphate [extracellular space] → ADP [cytosol] + Phosphate [cytosol] + H+ [cytosol] + Glycerol-3-phosphate [cytosol]
   Genes: AMK43_RS08250 or AMK43_RS08240

16. Na+/glutamate symport (rxn05298_c0)
   L-Glutamate [extracellular space] + Na+ [extracellular space] ⇌ L-Glutamate [cytosol] + Na+ [cytosol]
   Genes: AMK43_RS02845 or AMK43_RS02665

17. nonpolar-amino-acid-transporting ATPase (rxn05161_c0), EC 3.6.3.22
   H2O [cytosol] + ATP [cytosol] + L-Leucine [extracellular space] → ADP [cytosol] + Phosphate [cytosol] + H+ [cytosol] + L-Leucine [cytosol]
   Genes: AMK43_RS08790 or AMK43_RS08770 or AMK43_RS08780 or AMK43_RS08785 or AMK43_RS08775

18. arginine/ornithine antiporter (rxn10131_c0)
   L-Arginine [extracellular space] + Ornithine [cytosol] ⇌ L-Arginine [cytosol] + Ornithine [extracellular space]
   Genes: AMK43_RS01000 and AMK43_RS05960 and AMK43_RS02690 and AMK43_RS03465

19. nonpolar-amino-acid-transporting ATPase (rxn05219_c0), EC 3.6.3.22
   H2O [cytosol] + ATP [cytosol] + L-Methionine [extracellular space] → ADP [cytosol] + Phosphate [cytosol] + L-Methionine [cytosol] + H+ [cytosol]
   Genes: AMK43_RS04670 and AMK43_RS04660 and AMK43_RS04330 and AMK43_RS04665 and AMK43_RS04320

20. ethanesulfonate transport via ABC system (rxn05552_c0)
   H2O [cytosol] + ATP [cytosol] + ethanesulfonate [extracellular space] → ADP [cytosol] + Phosphate [cytosol] + H+ [cytosol] + ethanesulfonate [cytosol]
   Genes: AMK43_RS06100 and AMK43_RS06110

21. ATP phosphohydrolase (taurine-importing) (rxn05172_c0), EC 3.6.3.36, 3.A.1.17.-
   H2O [cytosol] + ATP [cytosol] + Taurine [extracellular space] → ADP [cytosol] + Phosphate [cytosol] + H+ [cytosol] + Taurine [cytosol]
   Genes: (AMK43_RS06100 and AMK43_RS06110) or AMK43_RS00680

22. spermidine transport via ABC system (rxn05175_c0), EC 3.6.3.31
   H2O [cytosol] + ATP [cytosol] + Spermidine [extracellular space] → ADP [cytosol] + Phosphate [cytosol] + H+ [cytosol] + Spermidine [cytosol]
   Genes: AMK43_RS03055 and AMK43_RS09420 and AMK43_RS03060 and AMK43_RS00990 and AMK43_RS03050

23. D-methionine transport via ABC system (rxn05183_c0), EC 7.4.2.j
   H2O [cytosol] + ATP [cytosol] + D-Methionine [extracellular space] → ADP [cytosol] + Phosphate [cytosol] + H+ [cytosol] + D-Methionine [cytosol]
   Genes: AMK43_RS04670 and AMK43_RS04660 and AMK43_RS04330 and AMK43_RS04665 and AMK43_RS04320

24. putrescine transport via ABC system (rxn05163_c0), EC 3.6.3.31
   H2O [cytosol] + ATP [cytosol] + Putrescine [extracellular space] → ADP [cytosol] + Phosphate [cytosol] + H+ [cytosol] + Putrescine [cytosol]
   Genes: AMK43_RS03055 and AMK43_RS09420 and AMK43_RS03060 and AMK43_RS00990 and AMK43_RS03050

25. L-arabinose transport via ABC system (rxn05173_c0)
   H2O [cytosol] + ATP [cytosol] + L-Arabinose [extracellular space] → ADP [cytosol] + Phosphate [cytosol] + H+ [cytosol] + L-Arabinose [cytosol]
   Genes: AMK43_RS08245

26. ATP phosphohydrolase (disaccharide-importing) (rxn05608_c0), EC 3.6.3.18
   H2O [cytosol] + ATP [cytosol] + Amylotriose [extracellular space] → ADP [cytosol] + Phosphate [cytosol] + H+ [cytosol] + Amylotriose [cytosol]
   Genes: AMK43_RS02935 and AMK43_RS08480 and AMK43_RS09400

27. Maltose-ABC transport (rxn05170_c0), EC 3.6.3.18, 3.6.3.19, 3.A.1.1.-
   H2O [cytosol] + ATP [cytosol] + Maltose [extracellular space] → ADP [cytosol] + Phosphate [cytosol] + H+ [cytosol] + Maltose [cytosol]
   Genes: AMK43_RS08480 or AMK43_RS08245 or (AMK43_RS02935 and AMK43_RS09400)

28. Isethionate transport via ABC system (rxn05594_c0)
   H2O [cytosol] + ATP [cytosol] + Isethionate [extracellular space] → ADP [cytosol] + Phosphate [cytosol] + H+ [cytosol] + Isethionate [cytosol]
   Genes: AMK43_RS06100 and AMK43_RS06110

29. butanesulfonate transport via ABC system (rxn05512_c0)
   H2O [cytosol] + ATP [cytosol] + butanesulfonate [extracellular space] → ADP [cytosol] + Phosphate [cytosol] + H+ [cytosol] + butanesulfonate [cytosol]
   Genes: AMK43_RS06100 and AMK43_RS06110

30. Glycine betaine transport via ABC system (rxn05181_c0), EC 3.A.1.12.-
   H2O [cytosol] + ATP [cytosol] + BET [extracellular space] → ADP [cytosol] + Phosphate [cytosol] + H+ [cytosol] + BET [cytosol]
   Genes: AMK43_RS03425 or AMK43_RS03420 or AMK43_RS03425

31. nonpolar-amino-acid-transporting ATPase (rxn05165_c0), EC 3.6.3.22
   H2O [cytosol] + ATP [cytosol] + L-Proline [extracellular space] → ADP [cytosol] + Phosphate [cytosol] + H+ [cytosol] + L-Proline [cytosol]
   Genes: AMK43_RS03420

32. Crotono-betaine ABC transport (rxn05192_c0)
   H2O [cytosol] + ATP [cytosol] + crotonobetaine [extracellular space] → ADP [cytosol] + Phosphate [cytosol] + H+ [cytosol] + crotonobetaine [cytosol]
   Genes: AMK43_RS03425

33. sulfoacetate transport via ABC system (rxn05656_c0)
   H2O [cytosol] + ATP [cytosol] + Sulfoacetate [extracellular space] → ADP [cytosol] + Phosphate [cytosol] + H+ [cytosol] + Sulfoacetate [cytosol]
   Genes: AMK43_RS06100 and AMK43_RS06110

34. maltohexaose transport via ABC system (rxn10174_c0)
   H2O [cytosol] + ATP [cytosol] + Maltohexaose [extracellular space] → ADP [cytosol] + Phosphate [cytosol] + H+ [cytosol] + Maltohexaose [cytosol]
   Genes: (AMK43_RS02935 and AMK43_RS09400) or AMK43_RS08480

35. nonpolar-amino-acid-transporting ATPase (rxn05179_c0), EC 3.6.3.22
   H2O [cytosol] + ATP [cytosol] + L-Isoleucine [extracellular space] → ADP [cytosol] + Phosphate [cytosol] + H+ [cytosol] + L-Isoleucine [cytosol]
   Genes: AMK43_RS08790 or AMK43_RS08770 or AMK43_RS08780 or AMK43_RS08785 or AMK43_RS08775

36. methanesulfonate transport via ABC system (rxn05621_c0)
   H2O [cytosol] + ATP [cytosol] + methanesulfonate [extracellular space] → ADP [cytosol] + Phosphate [cytosol] + H+ [cytosol] + methanesulfonate [cytosol]
   Genes: AMK43_RS06100 and AMK43_RS06110

37. nonpolar-amino-acid-transporting ATPase (rxn05168_c0), EC 3.6.3.22
   H2O [cytosol] + ATP [cytosol] + L-Valine [extracellular space] → ADP [cytosol] + Phosphate [cytosol] + H+ [cytosol] + L-Valine [cytosol]
   Genes: AMK43_RS08790 or AMK43_RS08770 or AMK43_RS08780 or AMK43_RS08785 or AMK43_RS08775

38. D-Glucose-ABC transport (rxn05147_c0), EC 7.5.2.-
   H2O [cytosol] + ATP [cytosol] + D-Glucose [extracellular space] → ADP [cytosol] + Phosphate [cytosol] + D-Glucose [cytosol] + H+ [cytosol]
   Genes: AMK43_RS08245

Genes: AMK43_RS01865, AMK43_RS01870, AMK43_RS01875, AMK43_RS01725, AMK43_RS05170, AMK43_RS01065, AMK43_RS06995, AMK43_RS01075, AMK43_RS08250, AMK43_RS08240, AMK43_RS02845, AMK43_RS02665, AMK43_RS08790, AMK43_RS08770, AMK43_RS08780, AMK43_RS08785, AMK43_RS08775, AMK43_RS01000, AMK43_RS05960, AMK43_RS02690, AMK43_RS03465, AMK43_RS01670, AMK43_RS02755, AMK43_RS04670, AMK43_RS04660, AMK43_RS04330, AMK43_RS04665, AMK43_RS04320, AMK43_RS10215, AMK43_RS06100, AMK43_RS06110, AMK43_RS08575, AMK43_RS08560, AMK43_RS08565, AMK43_RS00680, AMK43_RS03055, AMK43_RS09420, AMK43_RS03060, AMK43_RS00990, AMK43_RS03050, AMK43_RS02915, AMK43_RS08245, AMK43_RS02935, AMK43_RS08480, AMK43_RS09400, AMK43_RS03425, AMK43_RS03420, AMK43_RS07725, AMK43_RS08380